ecModel_batch (Yeast-Species-GEMs, ec_Saccharomyces_cerevisiae_GEM): Phosphatidylinositol signaling system (part 2 of 4)
Organism: Saccharomyces cerevisiae S288C
448 reactions and 22 genes.

95. PI 3-P phosphatase (1-18:0, 2-18:1), Golgi membrane (No1) (r_3142No1)
   H2O [Golgi membrane] + 1-phosphatidyl-1D-myo-inositol 3-phosphate (1-18:0, 2-18:1) [Golgi membrane] + 3.3347e-07 prot_P32368 [cytoplasm] -> phosphate [Golgi membrane] + 1-phosphatidyl-1D-myo-inositol (1-18:0, 2-18:1) [Golgi membrane]
   Genes: SAC1 [YKL212W]

96. phosphatidylinositol 4-kinase (1-18:0, 2-18:1), Golgi membrane (No1) (r_2842No1)
   ATP [Golgi membrane] + 1-phosphatidyl-1D-myo-inositol (1-18:0, 2-18:1) [Golgi membrane] + 0.00010028 prot_P39104 [cytoplasm] + 0.00010028 prot_Q06389 [cytoplasm] -> H+ [Golgi membrane] + ADP [Golgi membrane] + 1-phosphatidyl-1D-myo-inositol 4-phosphate (1-18:0, 2-18:1) [Golgi membrane]
   Genes: FRQ1 [YDR373W] and PIK1 [YNL267W]

97. PI 4-P phosphatase (1-18:0, 2-18:1), Golgi membrane (No1) (r_3174No1)
   H2O [Golgi membrane] + 1-phosphatidyl-1D-myo-inositol 4-phosphate (1-18:0, 2-18:1) [Golgi membrane] + 3.3347e-07 prot_P32368 [cytoplasm] -> phosphate [Golgi membrane] + 1-phosphatidyl-1D-myo-inositol (1-18:0, 2-18:1) [Golgi membrane]
   Genes: SAC1 [YKL212W]

98. PI 3-P phosphatase (1-18:1, 2-18:1), Golgi membrane (No1) (r_3143No1)
   H2O [Golgi membrane] + 1-phosphatidyl-1D-myo-inositol 3-phosphate (1-18:1, 2-18:1) [Golgi membrane] + 3.3347e-07 prot_P32368 [cytoplasm] -> phosphate [Golgi membrane] + 1-phosphatidyl-1D-myo-inositol (1-18:1, 2-18:1) [Golgi membrane]
   Genes: SAC1 [YKL212W]

99. phosphatidylinositol 4-kinase (1-18:1, 2-18:1), Golgi membrane (No1) (r_2843No1)
   ATP [Golgi membrane] + 1-phosphatidyl-1D-myo-inositol (1-18:1, 2-18:1) [Golgi membrane] + 0.00010028 prot_P39104 [cytoplasm] + 0.00010028 prot_Q06389 [cytoplasm] -> H+ [Golgi membrane] + ADP [Golgi membrane] + 1-phosphatidyl-1D-myo-inositol 4-phosphate (1-18:1, 2-18:1) [Golgi membrane]
   Genes: FRQ1 [YDR373W] and PIK1 [YNL267W]

100. PI 4-P phosphatase (1-18:1, 2-18:1), Golgi membrane (No1) (r_3175No1)
   H2O [Golgi membrane] + 1-phosphatidyl-1D-myo-inositol 4-phosphate (1-18:1, 2-18:1) [Golgi membrane] + 3.3347e-07 prot_P32368 [cytoplasm] -> phosphate [Golgi membrane] + 1-phosphatidyl-1D-myo-inositol (1-18:1, 2-18:1) [Golgi membrane]
   Genes: SAC1 [YKL212W]

101. PI 3,5-P2 phosphatase (1-16:0, 2-16:1), cell envelope (arm) (arm_r_3176)
   H2O + 1-phosphatidyl-1D-myo-inositol 3,5-bisphosphate (1-16:0, 2-16:1) -> pmet_r_3176  (cell envelope)
   Genes: INP51 [YIL002C] or INP52 [YNL106C] or INP53 [YOR109W]

102. PI 3,5-P2 phosphatase (1-16:0, 2-16:1), cell envelope (No1) (r_3176No1)
   2.5253e-05 prot_P40559 [cytoplasm] + pmet_r_3176 [cell envelope] -> 1-phosphatidyl-1D-myo-inositol 3-phosphate (1-16:0, 2-16:1) [cell envelope] + phosphate [cell envelope]
   Genes: INP51 [YIL002C]

103. PI 3-P phosphatase (1-16:0, 2-16:1), cell envelope (arm) (arm_r_3112)
   H2O + 1-phosphatidyl-1D-myo-inositol 3-phosphate (1-16:0, 2-16:1) -> pmet_r_3112  (cell envelope)
   Genes: INP51 [YIL002C] or INP52 [YNL106C] or INP53 [YOR109W]

104. PI 3-P phosphatase (1-16:0, 2-16:1), cell envelope (No1) (r_3112No1)
   pmet_r_3112 [cell envelope] + 2.5253e-05 prot_P40559 [cytoplasm] -> 1-phosphatidyl-1D-myo-inositol (1-16:0, 2-16:1) [cell envelope] + phosphate [cell envelope]
   Genes: INP51 [YIL002C]

105. phosphatidylinositol 4-kinase (1-16:0, 2-16:1), cell envelope (arm) (arm_r_2820)
   ATP + 1-phosphatidyl-1D-myo-inositol (1-16:0, 2-16:1) -> pmet_r_2820  (cell envelope)
   Genes: LSB6 [YJL100W] or STT4 [YLR305C]

106. phosphatidylinositol 4-kinase (1-16:0, 2-16:1), cell envelope (No1) (r_2820No1)
   pmet_r_2820 [cell envelope] + 0.00010028 prot_P42951 [cytoplasm] -> H+ [cell envelope] + ADP [cell envelope] + 1-phosphatidyl-1D-myo-inositol 4-phosphate (1-16:0, 2-16:1) [cell envelope]
   Genes: LSB6 [YJL100W]

107. PI 4-P 5-kinase (1-16:0, 2-16:1), cell envelope (No1) (r_2868No1)
   ATP [cell envelope] + 1-phosphatidyl-1D-myo-inositol 4-phosphate (1-16:0, 2-16:1) [cell envelope] + 0.00015525 prot_P38994 [cytoplasm] -> H+ [cell envelope] + ADP [cell envelope] + 1-phosphatidyl-1D-myo-inositol 4,5-bisphosphate (1-16:0, 2-16:1) [cell envelope]
   Genes: MSS4 [YDR208W]

108. PI 4,5-P2 phosphatase (1-16:0, 2-16:1), cell envelope (arm) (arm_r_3192)
   1-phosphatidyl-1D-myo-inositol 4,5-bisphosphate (1-16:0, 2-16:1) + H2O -> pmet_r_3192  (cell envelope)
   Genes: INP51 [YIL002C] or INP52 [YNL106C] or INP53 [YOR109W]

109. PI 4,5-P2 phosphatase (1-16:0, 2-16:1), cell envelope (No1) (r_3192No1)
   2.5253e-05 prot_P40559 [cytoplasm] + pmet_r_3192 [cell envelope] -> 1-phosphatidyl-1D-myo-inositol 4-phosphate (1-16:0, 2-16:1) [cell envelope] + phosphate [cell envelope]
   Genes: INP51 [YIL002C]

110. PI 4-P phosphatase (1-16:0, 2-16:1), cell envelope (arm) (arm_r_3144)
   1-phosphatidyl-1D-myo-inositol 4-phosphate (1-16:0, 2-16:1) + H2O -> pmet_r_3144  (cell envelope)
   Genes: INP51 [YIL002C] or INP52 [YNL106C] or INP53 [YOR109W]

111. PI 4-P phosphatase (1-16:0, 2-16:1), cell envelope (No1) (r_3144No1)
   2.5253e-05 prot_P40559 [cytoplasm] + pmet_r_3144 [cell envelope] -> 1-phosphatidyl-1D-myo-inositol (1-16:0, 2-16:1) [cell envelope] + phosphate [cell envelope]
   Genes: INP51 [YIL002C]

112. PI 4-P phosphatase (1-16:0, 2-16:1), cell envelope (No2) (r_3144No2)
   2.5253e-05 prot_P50942 [cytoplasm] + pmet_r_3144 [cell envelope] -> 1-phosphatidyl-1D-myo-inositol (1-16:0, 2-16:1) [cell envelope] + phosphate [cell envelope]
   Genes: INP52 [YNL106C]

113. PI 4-P phosphatase (1-16:0, 2-16:1), cell envelope (No3) (r_3144No3)
   2.5253e-05 prot_Q12271 [cytoplasm] + pmet_r_3144 [cell envelope] -> 1-phosphatidyl-1D-myo-inositol (1-16:0, 2-16:1) [cell envelope] + phosphate [cell envelope]
   Genes: INP53 [YOR109W]

114. PI 4,5-P2 phosphatase (1-16:0, 2-16:1), cell envelope (No2) (r_3192No2)
   2.5253e-05 prot_P50942 [cytoplasm] + pmet_r_3192 [cell envelope] -> 1-phosphatidyl-1D-myo-inositol 4-phosphate (1-16:0, 2-16:1) [cell envelope] + phosphate [cell envelope]
   Genes: INP52 [YNL106C]

115. PI 4,5-P2 phosphatase (1-16:0, 2-16:1), cell envelope (No3) (r_3192No3)
   2.5253e-05 prot_Q12271 [cytoplasm] + pmet_r_3192 [cell envelope] -> 1-phosphatidyl-1D-myo-inositol 4-phosphate (1-16:0, 2-16:1) [cell envelope] + phosphate [cell envelope]
   Genes: INP53 [YOR109W]

116. phosphatidylinositol 4-kinase (1-16:0, 2-16:1), cell envelope (No2) (r_2820No2)
   pmet_r_2820 [cell envelope] + 0.00010028 prot_P37297 [cytoplasm] -> H+ [cell envelope] + ADP [cell envelope] + 1-phosphatidyl-1D-myo-inositol 4-phosphate (1-16:0, 2-16:1) [cell envelope]
   Genes: STT4 [YLR305C]

117. PI 3-P phosphatase (1-16:0, 2-16:1), cell envelope (No2) (r_3112No2)
   pmet_r_3112 [cell envelope] + 2.5253e-05 prot_P50942 [cytoplasm] -> 1-phosphatidyl-1D-myo-inositol (1-16:0, 2-16:1) [cell envelope] + phosphate [cell envelope]
   Genes: INP52 [YNL106C]

118. PI 3-P phosphatase (1-16:0, 2-16:1), cell envelope (No3) (r_3112No3)
   pmet_r_3112 [cell envelope] + 2.5253e-05 prot_Q12271 [cytoplasm] -> 1-phosphatidyl-1D-myo-inositol (1-16:0, 2-16:1) [cell envelope] + phosphate [cell envelope]
   Genes: INP53 [YOR109W]

119. PI 3,5-P2 phosphatase (1-16:0, 2-16:1), cell envelope (No2) (r_3176No2)
   2.5253e-05 prot_P50942 [cytoplasm] + pmet_r_3176 [cell envelope] -> 1-phosphatidyl-1D-myo-inositol 3-phosphate (1-16:0, 2-16:1) [cell envelope] + phosphate [cell envelope]
   Genes: INP52 [YNL106C]

120. PI 3,5-P2 phosphatase (1-16:0, 2-16:1), cell envelope (No3) (r_3176No3)
   2.5253e-05 prot_Q12271 [cytoplasm] + pmet_r_3176 [cell envelope] -> 1-phosphatidyl-1D-myo-inositol 3-phosphate (1-16:0, 2-16:1) [cell envelope] + phosphate [cell envelope]
   Genes: INP53 [YOR109W]

121. PI 3,5-P2 phosphatase (1-16:1, 2-16:1), cell envelope (arm) (arm_r_3177)
   H2O + 1-phosphatidyl-1D-myo-inositol 3,5-bisphosphate (1-16:1, 2-16:1) -> pmet_r_3177  (cell envelope)
   Genes: INP51 [YIL002C] or INP52 [YNL106C] or INP53 [YOR109W]

122. PI 3,5-P2 phosphatase (1-16:1, 2-16:1), cell envelope (No1) (r_3177No1)
   2.5253e-05 prot_P40559 [cytoplasm] + pmet_r_3177 [cell envelope] -> phosphate [cell envelope] + 1-phosphatidyl-1D-myo-inositol 3-phosphate (1-16:1, 2-16:1) [cell envelope]
   Genes: INP51 [YIL002C]

123. PI 3-P phosphatase (1-16:1, 2-16:1), cell envelope (arm) (arm_r_3113)
   H2O + 1-phosphatidyl-1D-myo-inositol 3-phosphate (1-16:1, 2-16:1) -> pmet_r_3113  (cell envelope)
   Genes: INP51 [YIL002C] or INP52 [YNL106C] or INP53 [YOR109W]

124. PI 3-P phosphatase (1-16:1, 2-16:1), cell envelope (No1) (r_3113No1)
   2.5253e-05 prot_P40559 [cytoplasm] + pmet_r_3113 [cell envelope] -> 1-phosphatidyl-1D-myo-inositol (1-16:1, 2-16:1) [cell envelope] + phosphate [cell envelope]
   Genes: INP51 [YIL002C]

125. phosphatidylinositol 4-kinase (1-16:1, 2-16:1), cell envelope (arm) (arm_r_2821)
   ATP + 1-phosphatidyl-1D-myo-inositol (1-16:1, 2-16:1) -> pmet_r_2821  (cell envelope)
   Genes: LSB6 [YJL100W] or STT4 [YLR305C]

126. phosphatidylinositol 4-kinase (1-16:1, 2-16:1), cell envelope (No1) (r_2821No1)
   0.00010028 prot_P42951 [cytoplasm] + pmet_r_2821 [cell envelope] -> H+ [cell envelope] + ADP [cell envelope] + 1-phosphatidyl-1D-myo-inositol 4-phosphate (1-16:1, 2-16:1) [cell envelope]
   Genes: LSB6 [YJL100W]

127. PI 4-P 5-kinase (1-16:1, 2-16:1), cell envelope (No1) (r_2869No1)
   ATP [cell envelope] + 1-phosphatidyl-1D-myo-inositol 4-phosphate (1-16:1, 2-16:1) [cell envelope] + 0.00015525 prot_P38994 [cytoplasm] -> H+ [cell envelope] + ADP [cell envelope] + 1-phosphatidyl-1D-myo-inositol 4,5-bisphosphate (1-16:1, 2-16:1) [cell envelope]
   Genes: MSS4 [YDR208W]

128. PI 4,5-P2 phosphatase (1-16:1, 2-16:1), cell envelope (arm) (arm_r_3193)
   1-phosphatidyl-1D-myo-inositol 4,5-bisphosphate (1-16:1, 2-16:1) + H2O -> pmet_r_3193  (cell envelope)
   Genes: INP51 [YIL002C] or INP52 [YNL106C] or INP53 [YOR109W]

129. PI 4,5-P2 phosphatase (1-16:1, 2-16:1), cell envelope (No1) (r_3193No1)
   2.5253e-05 prot_P40559 [cytoplasm] + pmet_r_3193 [cell envelope] -> 1-phosphatidyl-1D-myo-inositol 4-phosphate (1-16:1, 2-16:1) [cell envelope] + phosphate [cell envelope]
   Genes: INP51 [YIL002C]

130. PI 4-P phosphatase (1-16:1, 2-16:1), cell envelope (arm) (arm_r_3145)
   1-phosphatidyl-1D-myo-inositol 4-phosphate (1-16:1, 2-16:1) + H2O -> pmet_r_3145  (cell envelope)
   Genes: INP51 [YIL002C] or INP52 [YNL106C] or INP53 [YOR109W]

131. PI 4-P phosphatase (1-16:1, 2-16:1), cell envelope (No1) (r_3145No1)
   2.5253e-05 prot_P40559 [cytoplasm] + pmet_r_3145 [cell envelope] -> 1-phosphatidyl-1D-myo-inositol (1-16:1, 2-16:1) [cell envelope] + phosphate [cell envelope]
   Genes: INP51 [YIL002C]

132. PI 4-P phosphatase (1-16:1, 2-16:1), cell envelope (No2) (r_3145No2)
   2.5253e-05 prot_P50942 [cytoplasm] + pmet_r_3145 [cell envelope] -> 1-phosphatidyl-1D-myo-inositol (1-16:1, 2-16:1) [cell envelope] + phosphate [cell envelope]
   Genes: INP52 [YNL106C]

133. PI 4-P phosphatase (1-16:1, 2-16:1), cell envelope (No3) (r_3145No3)
   2.5253e-05 prot_Q12271 [cytoplasm] + pmet_r_3145 [cell envelope] -> 1-phosphatidyl-1D-myo-inositol (1-16:1, 2-16:1) [cell envelope] + phosphate [cell envelope]
   Genes: INP53 [YOR109W]

134. PI 4,5-P2 phosphatase (1-16:1, 2-16:1), cell envelope (No2) (r_3193No2)
   2.5253e-05 prot_P50942 [cytoplasm] + pmet_r_3193 [cell envelope] -> 1-phosphatidyl-1D-myo-inositol 4-phosphate (1-16:1, 2-16:1) [cell envelope] + phosphate [cell envelope]
   Genes: INP52 [YNL106C]

135. PI 4,5-P2 phosphatase (1-16:1, 2-16:1), cell envelope (No3) (r_3193No3)
   2.5253e-05 prot_Q12271 [cytoplasm] + pmet_r_3193 [cell envelope] -> 1-phosphatidyl-1D-myo-inositol 4-phosphate (1-16:1, 2-16:1) [cell envelope] + phosphate [cell envelope]
   Genes: INP53 [YOR109W]

136. phosphatidylinositol 4-kinase (1-16:1, 2-16:1), cell envelope (No2) (r_2821No2)
   0.00010028 prot_P37297 [cytoplasm] + pmet_r_2821 [cell envelope] -> H+ [cell envelope] + ADP [cell envelope] + 1-phosphatidyl-1D-myo-inositol 4-phosphate (1-16:1, 2-16:1) [cell envelope]
   Genes: STT4 [YLR305C]

137. PI 3-P phosphatase (1-16:1, 2-16:1), cell envelope (No2) (r_3113No2)
   2.5253e-05 prot_P50942 [cytoplasm] + pmet_r_3113 [cell envelope] -> 1-phosphatidyl-1D-myo-inositol (1-16:1, 2-16:1) [cell envelope] + phosphate [cell envelope]
   Genes: INP52 [YNL106C]

138. PI 3-P phosphatase (1-16:1, 2-16:1), cell envelope (No3) (r_3113No3)
   2.5253e-05 prot_Q12271 [cytoplasm] + pmet_r_3113 [cell envelope] -> 1-phosphatidyl-1D-myo-inositol (1-16:1, 2-16:1) [cell envelope] + phosphate [cell envelope]
   Genes: INP53 [YOR109W]

139. PI 3,5-P2 phosphatase (1-16:1, 2-16:1), cell envelope (No2) (r_3177No2)
   2.5253e-05 prot_P50942 [cytoplasm] + pmet_r_3177 [cell envelope] -> phosphate [cell envelope] + 1-phosphatidyl-1D-myo-inositol 3-phosphate (1-16:1, 2-16:1) [cell envelope]
   Genes: INP52 [YNL106C]

140. PI 3,5-P2 phosphatase (1-16:1, 2-16:1), cell envelope (No3) (r_3177No3)
   2.5253e-05 prot_Q12271 [cytoplasm] + pmet_r_3177 [cell envelope] -> phosphate [cell envelope] + 1-phosphatidyl-1D-myo-inositol 3-phosphate (1-16:1, 2-16:1) [cell envelope]
   Genes: INP53 [YOR109W]

141. PI 3,5-P2 phosphatase (1-18:0, 2-16:1), cell envelope (arm) (arm_r_3178)
   H2O + 1-phosphatidyl-1D-myo-inositol 3,5-bisphosphate (1-18:0, 2-16:1) -> pmet_r_3178  (cell envelope)
   Genes: INP51 [YIL002C] or INP52 [YNL106C] or INP53 [YOR109W]

142. PI 3,5-P2 phosphatase (1-18:0, 2-16:1), cell envelope (No1) (r_3178No1)
   2.5253e-05 prot_P40559 [cytoplasm] + pmet_r_3178 [cell envelope] -> phosphate [cell envelope] + 1-phosphatidyl-1D-myo-inositol 3-phosphate (1-18:0, 2-16:1) [cell envelope]
   Genes: INP51 [YIL002C]

143. PI 3-P phosphatase (1-18:0, 2-16:1), cell envelope (arm) (arm_r_3114)
   H2O + 1-phosphatidyl-1D-myo-inositol 3-phosphate (1-18:0, 2-16:1) -> pmet_r_3114  (cell envelope)
   Genes: INP51 [YIL002C] or INP52 [YNL106C] or INP53 [YOR109W]

144. PI 3-P phosphatase (1-18:0, 2-16:1), cell envelope (No1) (r_3114No1)
   2.5253e-05 prot_P40559 [cytoplasm] + pmet_r_3114 [cell envelope] -> 1-phosphatidyl-1D-myo-inositol (1-18:0, 2-16:1) [cell envelope] + phosphate [cell envelope]
   Genes: INP51 [YIL002C]

145. phosphatidylinositol 4-kinase (1-18:0, 2-16:1), cell envelope (arm) (arm_r_2822)
   ATP + 1-phosphatidyl-1D-myo-inositol (1-18:0, 2-16:1) -> pmet_r_2822  (cell envelope)
   Genes: LSB6 [YJL100W] or STT4 [YLR305C]

146. phosphatidylinositol 4-kinase (1-18:0, 2-16:1), cell envelope (No1) (r_2822No1)
   0.00010028 prot_P42951 [cytoplasm] + pmet_r_2822 [cell envelope] -> H+ [cell envelope] + ADP [cell envelope] + 1-phosphatidyl-1D-myo-inositol 4-phosphate (1-18:0, 2-16:1) [cell envelope]
   Genes: LSB6 [YJL100W]

147. PI 4-P 5-kinase (1-18:0, 2-16:1), cell envelope (No1) (r_2870No1)
   ATP [cell envelope] + 1-phosphatidyl-1D-myo-inositol 4-phosphate (1-18:0, 2-16:1) [cell envelope] + 0.00015525 prot_P38994 [cytoplasm] -> H+ [cell envelope] + ADP [cell envelope] + 1-phosphatidyl-1D-myo-inositol 4,5-bisphosphate (1-18:0, 2-16:1) [cell envelope]
   Genes: MSS4 [YDR208W]

148. PI 4,5-P2 phosphatase (1-18:0, 2-16:1), cell envelope (arm) (arm_r_3194)
   1-phosphatidyl-1D-myo-inositol 4,5-bisphosphate (1-18:0, 2-16:1) + H2O -> pmet_r_3194  (cell envelope)
   Genes: INP51 [YIL002C] or INP52 [YNL106C] or INP53 [YOR109W]

149. PI 4,5-P2 phosphatase (1-18:0, 2-16:1), cell envelope (No1) (r_3194No1)
   2.5253e-05 prot_P40559 [cytoplasm] + pmet_r_3194 [cell envelope] -> 1-phosphatidyl-1D-myo-inositol 4-phosphate (1-18:0, 2-16:1) [cell envelope] + phosphate [cell envelope]
   Genes: INP51 [YIL002C]

150. PI 4-P phosphatase (1-18:0, 2-16:1), cell envelope (arm) (arm_r_3146)
   1-phosphatidyl-1D-myo-inositol 4-phosphate (1-18:0, 2-16:1) + H2O -> pmet_r_3146  (cell envelope)
   Genes: INP51 [YIL002C] or INP52 [YNL106C] or INP53 [YOR109W]

151. PI 4-P phosphatase (1-18:0, 2-16:1), cell envelope (No1) (r_3146No1)
   2.5253e-05 prot_P40559 [cytoplasm] + pmet_r_3146 [cell envelope] -> 1-phosphatidyl-1D-myo-inositol (1-18:0, 2-16:1) [cell envelope] + phosphate [cell envelope]
   Genes: INP51 [YIL002C]

152. PI 4-P phosphatase (1-18:0, 2-16:1), cell envelope (No2) (r_3146No2)
   2.5253e-05 prot_P50942 [cytoplasm] + pmet_r_3146 [cell envelope] -> 1-phosphatidyl-1D-myo-inositol (1-18:0, 2-16:1) [cell envelope] + phosphate [cell envelope]
   Genes: INP52 [YNL106C]

153. PI 4-P phosphatase (1-18:0, 2-16:1), cell envelope (No3) (r_3146No3)
   2.5253e-05 prot_Q12271 [cytoplasm] + pmet_r_3146 [cell envelope] -> 1-phosphatidyl-1D-myo-inositol (1-18:0, 2-16:1) [cell envelope] + phosphate [cell envelope]
   Genes: INP53 [YOR109W]

154. PI 4,5-P2 phosphatase (1-18:0, 2-16:1), cell envelope (No2) (r_3194No2)
   2.5253e-05 prot_P50942 [cytoplasm] + pmet_r_3194 [cell envelope] -> 1-phosphatidyl-1D-myo-inositol 4-phosphate (1-18:0, 2-16:1) [cell envelope] + phosphate [cell envelope]
   Genes: INP52 [YNL106C]

155. PI 4,5-P2 phosphatase (1-18:0, 2-16:1), cell envelope (No3) (r_3194No3)
   2.5253e-05 prot_Q12271 [cytoplasm] + pmet_r_3194 [cell envelope] -> 1-phosphatidyl-1D-myo-inositol 4-phosphate (1-18:0, 2-16:1) [cell envelope] + phosphate [cell envelope]
   Genes: INP53 [YOR109W]

156. phosphatidylinositol 4-kinase (1-18:0, 2-16:1), cell envelope (No2) (r_2822No2)
   0.00010028 prot_P37297 [cytoplasm] + pmet_r_2822 [cell envelope] -> H+ [cell envelope] + ADP [cell envelope] + 1-phosphatidyl-1D-myo-inositol 4-phosphate (1-18:0, 2-16:1) [cell envelope]
   Genes: STT4 [YLR305C]

157. PI 3-P phosphatase (1-18:0, 2-16:1), cell envelope (No2) (r_3114No2)
   2.5253e-05 prot_P50942 [cytoplasm] + pmet_r_3114 [cell envelope] -> 1-phosphatidyl-1D-myo-inositol (1-18:0, 2-16:1) [cell envelope] + phosphate [cell envelope]
   Genes: INP52 [YNL106C]

158. PI 3-P phosphatase (1-18:0, 2-16:1), cell envelope (No3) (r_3114No3)
   2.5253e-05 prot_Q12271 [cytoplasm] + pmet_r_3114 [cell envelope] -> 1-phosphatidyl-1D-myo-inositol (1-18:0, 2-16:1) [cell envelope] + phosphate [cell envelope]
   Genes: INP53 [YOR109W]

159. PI 3,5-P2 phosphatase (1-18:0, 2-16:1), cell envelope (No2) (r_3178No2)
   2.5253e-05 prot_P50942 [cytoplasm] + pmet_r_3178 [cell envelope] -> phosphate [cell envelope] + 1-phosphatidyl-1D-myo-inositol 3-phosphate (1-18:0, 2-16:1) [cell envelope]
   Genes: INP52 [YNL106C]

160. PI 3,5-P2 phosphatase (1-18:0, 2-16:1), cell envelope (No3) (r_3178No3)
   2.5253e-05 prot_Q12271 [cytoplasm] + pmet_r_3178 [cell envelope] -> phosphate [cell envelope] + 1-phosphatidyl-1D-myo-inositol 3-phosphate (1-18:0, 2-16:1) [cell envelope]
   Genes: INP53 [YOR109W]

161. PI 3,5-P2 phosphatase (1-18:1, 2-16:1), cell envelope (arm) (arm_r_3179)
   H2O + 1-phosphatidyl-1D-myo-inositol 3,5-bisphosphate (1-18:1, 2-16:1) -> pmet_r_3179  (cell envelope)
   Genes: INP51 [YIL002C] or INP52 [YNL106C] or INP53 [YOR109W]

162. PI 3,5-P2 phosphatase (1-18:1, 2-16:1), cell envelope (No1) (r_3179No1)
   2.5253e-05 prot_P40559 [cytoplasm] + pmet_r_3179 [cell envelope] -> phosphate [cell envelope] + 1-phosphatidyl-1D-myo-inositol 3-phosphate (1-18:1, 2-16:1) [cell envelope]
   Genes: INP51 [YIL002C]

163. PI 3-P phosphatase (1-18:1, 2-16:1), cell envelope (arm) (arm_r_3115)
   H2O + 1-phosphatidyl-1D-myo-inositol 3-phosphate (1-18:1, 2-16:1) -> pmet_r_3115  (cell envelope)
   Genes: INP51 [YIL002C] or INP52 [YNL106C] or INP53 [YOR109W]

164. PI 3-P phosphatase (1-18:1, 2-16:1), cell envelope (No1) (r_3115No1)
   2.5253e-05 prot_P40559 [cytoplasm] + pmet_r_3115 [cell envelope] -> 1-phosphatidyl-1D-myo-inositol (1-18:1, 2-16:1) [cell envelope] + phosphate [cell envelope]
   Genes: INP51 [YIL002C]

165. phosphatidylinositol 4-kinase (1-18:1, 2-16:1), cell envelope (arm) (arm_r_2823)
   ATP + 1-phosphatidyl-1D-myo-inositol (1-18:1, 2-16:1) -> pmet_r_2823  (cell envelope)
   Genes: LSB6 [YJL100W] or STT4 [YLR305C]

166. phosphatidylinositol 4-kinase (1-18:1, 2-16:1), cell envelope (No1) (r_2823No1)
   0.00010028 prot_P42951 [cytoplasm] + pmet_r_2823 [cell envelope] -> H+ [cell envelope] + ADP [cell envelope] + 1-phosphatidyl-1D-myo-inositol 4-phosphate (1-18:1, 2-16:1) [cell envelope]
   Genes: LSB6 [YJL100W]

167. PI 4-P 5-kinase (1-18:1, 2-16:1), cell envelope (No1) (r_2871No1)
   ATP [cell envelope] + 1-phosphatidyl-1D-myo-inositol 4-phosphate (1-18:1, 2-16:1) [cell envelope] + 0.00015525 prot_P38994 [cytoplasm] -> H+ [cell envelope] + ADP [cell envelope] + 1-phosphatidyl-1D-myo-inositol 4,5-bisphosphate (1-18:1, 2-16:1) [cell envelope]
   Genes: MSS4 [YDR208W]

168. PI 4,5-P2 phosphatase (1-18:1, 2-16:1), cell envelope (arm) (arm_r_3195)
   1-phosphatidyl-1D-myo-inositol 4,5-bisphosphate (1-18:1, 2-16:1) + H2O -> pmet_r_3195  (cell envelope)
   Genes: INP51 [YIL002C] or INP52 [YNL106C] or INP53 [YOR109W]

169. PI 4,5-P2 phosphatase (1-18:1, 2-16:1), cell envelope (No1) (r_3195No1)
   2.5253e-05 prot_P40559 [cytoplasm] + pmet_r_3195 [cell envelope] -> 1-phosphatidyl-1D-myo-inositol 4-phosphate (1-18:1, 2-16:1) [cell envelope] + phosphate [cell envelope]
   Genes: INP51 [YIL002C]

170. PI 4-P phosphatase (1-18:1, 2-16:1), cell envelope (arm) (arm_r_3147)
   1-phosphatidyl-1D-myo-inositol 4-phosphate (1-18:1, 2-16:1) + H2O -> pmet_r_3147  (cell envelope)
   Genes: INP51 [YIL002C] or INP52 [YNL106C] or INP53 [YOR109W]

171. PI 4-P phosphatase (1-18:1, 2-16:1), cell envelope (No1) (r_3147No1)
   2.5253e-05 prot_P40559 [cytoplasm] + pmet_r_3147 [cell envelope] -> 1-phosphatidyl-1D-myo-inositol (1-18:1, 2-16:1) [cell envelope] + phosphate [cell envelope]
   Genes: INP51 [YIL002C]

172. PI 4-P phosphatase (1-18:1, 2-16:1), cell envelope (No2) (r_3147No2)
   2.5253e-05 prot_P50942 [cytoplasm] + pmet_r_3147 [cell envelope] -> 1-phosphatidyl-1D-myo-inositol (1-18:1, 2-16:1) [cell envelope] + phosphate [cell envelope]
   Genes: INP52 [YNL106C]

173. PI 4-P phosphatase (1-18:1, 2-16:1), cell envelope (No3) (r_3147No3)
   2.5253e-05 prot_Q12271 [cytoplasm] + pmet_r_3147 [cell envelope] -> 1-phosphatidyl-1D-myo-inositol (1-18:1, 2-16:1) [cell envelope] + phosphate [cell envelope]
   Genes: INP53 [YOR109W]

174. PI 4,5-P2 phosphatase (1-18:1, 2-16:1), cell envelope (No2) (r_3195No2)
   2.5253e-05 prot_P50942 [cytoplasm] + pmet_r_3195 [cell envelope] -> 1-phosphatidyl-1D-myo-inositol 4-phosphate (1-18:1, 2-16:1) [cell envelope] + phosphate [cell envelope]
   Genes: INP52 [YNL106C]

175. PI 4,5-P2 phosphatase (1-18:1, 2-16:1), cell envelope (No3) (r_3195No3)
   2.5253e-05 prot_Q12271 [cytoplasm] + pmet_r_3195 [cell envelope] -> 1-phosphatidyl-1D-myo-inositol 4-phosphate (1-18:1, 2-16:1) [cell envelope] + phosphate [cell envelope]
   Genes: INP53 [YOR109W]

176. phosphatidylinositol 4-kinase (1-18:1, 2-16:1), cell envelope (No2) (r_2823No2)
   0.00010028 prot_P37297 [cytoplasm] + pmet_r_2823 [cell envelope] -> H+ [cell envelope] + ADP [cell envelope] + 1-phosphatidyl-1D-myo-inositol 4-phosphate (1-18:1, 2-16:1) [cell envelope]
   Genes: STT4 [YLR305C]

177. PI 3-P phosphatase (1-18:1, 2-16:1), cell envelope (No2) (r_3115No2)
   2.5253e-05 prot_P50942 [cytoplasm] + pmet_r_3115 [cell envelope] -> 1-phosphatidyl-1D-myo-inositol (1-18:1, 2-16:1) [cell envelope] + phosphate [cell envelope]
   Genes: INP52 [YNL106C]

178. PI 3-P phosphatase (1-18:1, 2-16:1), cell envelope (No3) (r_3115No3)
   2.5253e-05 prot_Q12271 [cytoplasm] + pmet_r_3115 [cell envelope] -> 1-phosphatidyl-1D-myo-inositol (1-18:1, 2-16:1) [cell envelope] + phosphate [cell envelope]
   Genes: INP53 [YOR109W]

179. PI 3,5-P2 phosphatase (1-18:1, 2-16:1), cell envelope (No2) (r_3179No2)
   2.5253e-05 prot_P50942 [cytoplasm] + pmet_r_3179 [cell envelope] -> phosphate [cell envelope] + 1-phosphatidyl-1D-myo-inositol 3-phosphate (1-18:1, 2-16:1) [cell envelope]
   Genes: INP52 [YNL106C]

180. PI 3,5-P2 phosphatase (1-18:1, 2-16:1), cell envelope (No3) (r_3179No3)
   2.5253e-05 prot_Q12271 [cytoplasm] + pmet_r_3179 [cell envelope] -> phosphate [cell envelope] + 1-phosphatidyl-1D-myo-inositol 3-phosphate (1-18:1, 2-16:1) [cell envelope]
   Genes: INP53 [YOR109W]

181. PI 3,5-P2 phosphatase (1-16:0, 2-18:1), cell envelope (arm) (arm_r_3180)
   H2O + 1-phosphatidyl-1D-myo-inositol 3,5-bisphosphate (1-16:0, 2-18:1) -> pmet_r_3180  (cell envelope)
   Genes: INP51 [YIL002C] or INP52 [YNL106C] or INP53 [YOR109W]

182. PI 3,5-P2 phosphatase (1-16:0, 2-18:1), cell envelope (No1) (r_3180No1)
   2.5253e-05 prot_P40559 [cytoplasm] + pmet_r_3180 [cell envelope] -> phosphate [cell envelope] + 1-phosphatidyl-1D-myo-inositol 3-phosphate (1-16:0, 2-18:1) [cell envelope]
   Genes: INP51 [YIL002C]

183. PI 3-P phosphatase (1-16:0, 2-18:1), cell envelope (arm) (arm_r_3116)
   H2O + 1-phosphatidyl-1D-myo-inositol 3-phosphate (1-16:0, 2-18:1) -> pmet_r_3116  (cell envelope)
   Genes: INP51 [YIL002C] or INP52 [YNL106C] or INP53 [YOR109W]

184. PI 3-P phosphatase (1-16:0, 2-18:1), cell envelope (No1) (r_3116No1)
   2.5253e-05 prot_P40559 [cytoplasm] + pmet_r_3116 [cell envelope] -> 1-phosphatidyl-1D-myo-inositol (1-16:0, 2-18:1) [cell envelope] + phosphate [cell envelope]
   Genes: INP51 [YIL002C]

185. phosphatidylinositol 4-kinase (1-16:0, 2-18:1), cell envelope (arm) (arm_r_2824)
   ATP + 1-phosphatidyl-1D-myo-inositol (1-16:0, 2-18:1) -> pmet_r_2824  (cell envelope)
   Genes: LSB6 [YJL100W] or STT4 [YLR305C]

186. phosphatidylinositol 4-kinase (1-16:0, 2-18:1), cell envelope (No1) (r_2824No1)
   0.00010028 prot_P42951 [cytoplasm] + pmet_r_2824 [cell envelope] -> H+ [cell envelope] + ADP [cell envelope] + 1-phosphatidyl-1D-myo-inositol 4-phosphate (1-16:0, 2-18:1) [cell envelope]
   Genes: LSB6 [YJL100W]

187. PI 4-P 5-kinase (1-16:0, 2-18:1), cell envelope (No1) (r_2872No1)
   ATP [cell envelope] + 1-phosphatidyl-1D-myo-inositol 4-phosphate (1-16:0, 2-18:1) [cell envelope] + 0.00015525 prot_P38994 [cytoplasm] -> H+ [cell envelope] + ADP [cell envelope] + 1-phosphatidyl-1D-myo-inositol 4,5-bisphosphate (1-16:0, 2-18:1) [cell envelope]
   Genes: MSS4 [YDR208W]

188. PI 4,5-P2 phosphatase (1-16:0, 2-18:1), cell envelope (arm) (arm_r_3196)
   1-phosphatidyl-1D-myo-inositol 4,5-bisphosphate (1-16:0, 2-18:1) + H2O -> pmet_r_3196  (cell envelope)
   Genes: INP51 [YIL002C] or INP52 [YNL106C] or INP53 [YOR109W]

189. PI 4,5-P2 phosphatase (1-16:0, 2-18:1), cell envelope (No1) (r_3196No1)
   2.5253e-05 prot_P40559 [cytoplasm] + pmet_r_3196 [cell envelope] -> 1-phosphatidyl-1D-myo-inositol 4-phosphate (1-16:0, 2-18:1) [cell envelope] + phosphate [cell envelope]
   Genes: INP51 [YIL002C]

190. PI 4-P phosphatase (1-16:0, 2-18:1), cell envelope (arm) (arm_r_3148)
   1-phosphatidyl-1D-myo-inositol 4-phosphate (1-16:0, 2-18:1) + H2O -> pmet_r_3148  (cell envelope)
   Genes: INP51 [YIL002C] or INP52 [YNL106C] or INP53 [YOR109W]

191. PI 4-P phosphatase (1-16:0, 2-18:1), cell envelope (No1) (r_3148No1)
   2.5253e-05 prot_P40559 [cytoplasm] + pmet_r_3148 [cell envelope] -> 1-phosphatidyl-1D-myo-inositol (1-16:0, 2-18:1) [cell envelope] + phosphate [cell envelope]
   Genes: INP51 [YIL002C]

192. PI 4-P phosphatase (1-16:0, 2-18:1), cell envelope (No2) (r_3148No2)
   2.5253e-05 prot_P50942 [cytoplasm] + pmet_r_3148 [cell envelope] -> 1-phosphatidyl-1D-myo-inositol (1-16:0, 2-18:1) [cell envelope] + phosphate [cell envelope]
   Genes: INP52 [YNL106C]

193. PI 4-P phosphatase (1-16:0, 2-18:1), cell envelope (No3) (r_3148No3)
   2.5253e-05 prot_Q12271 [cytoplasm] + pmet_r_3148 [cell envelope] -> 1-phosphatidyl-1D-myo-inositol (1-16:0, 2-18:1) [cell envelope] + phosphate [cell envelope]
   Genes: INP53 [YOR109W]

194. PI 4,5-P2 phosphatase (1-16:0, 2-18:1), cell envelope (No2) (r_3196No2)
   2.5253e-05 prot_P50942 [cytoplasm] + pmet_r_3196 [cell envelope] -> 1-phosphatidyl-1D-myo-inositol 4-phosphate (1-16:0, 2-18:1) [cell envelope] + phosphate [cell envelope]
   Genes: INP52 [YNL106C]

195. PI 4,5-P2 phosphatase (1-16:0, 2-18:1), cell envelope (No3) (r_3196No3)
   2.5253e-05 prot_Q12271 [cytoplasm] + pmet_r_3196 [cell envelope] -> 1-phosphatidyl-1D-myo-inositol 4-phosphate (1-16:0, 2-18:1) [cell envelope] + phosphate [cell envelope]
   Genes: INP53 [YOR109W]

196. phosphatidylinositol 4-kinase (1-16:0, 2-18:1), cell envelope (No2) (r_2824No2)
   0.00010028 prot_P37297 [cytoplasm] + pmet_r_2824 [cell envelope] -> H+ [cell envelope] + ADP [cell envelope] + 1-phosphatidyl-1D-myo-inositol 4-phosphate (1-16:0, 2-18:1) [cell envelope]
   Genes: STT4 [YLR305C]

197. PI 3-P phosphatase (1-16:0, 2-18:1), cell envelope (No2) (r_3116No2)
   2.5253e-05 prot_P50942 [cytoplasm] + pmet_r_3116 [cell envelope] -> 1-phosphatidyl-1D-myo-inositol (1-16:0, 2-18:1) [cell envelope] + phosphate [cell envelope]
   Genes: INP52 [YNL106C]

198. PI 3-P phosphatase (1-16:0, 2-18:1), cell envelope (No3) (r_3116No3)
   2.5253e-05 prot_Q12271 [cytoplasm] + pmet_r_3116 [cell envelope] -> 1-phosphatidyl-1D-myo-inositol (1-16:0, 2-18:1) [cell envelope] + phosphate [cell envelope]
   Genes: INP53 [YOR109W]

199. PI 3,5-P2 phosphatase (1-16:0, 2-18:1), cell envelope (No2) (r_3180No2)
   2.5253e-05 prot_P50942 [cytoplasm] + pmet_r_3180 [cell envelope] -> phosphate [cell envelope] + 1-phosphatidyl-1D-myo-inositol 3-phosphate (1-16:0, 2-18:1) [cell envelope]
   Genes: INP52 [YNL106C]

200. PI 3,5-P2 phosphatase (1-16:0, 2-18:1), cell envelope (No3) (r_3180No3)
   2.5253e-05 prot_Q12271 [cytoplasm] + pmet_r_3180 [cell envelope] -> phosphate [cell envelope] + 1-phosphatidyl-1D-myo-inositol 3-phosphate (1-16:0, 2-18:1) [cell envelope]
   Genes: INP53 [YOR109W]

201. PI 3,5-P2 phosphatase (1-16:1, 2-18:1), cell envelope (arm) (arm_r_3181)
   H2O + 1-phosphatidyl-1D-myo-inositol 3,5-bisphosphate (1-16:1, 2-18:1) -> pmet_r_3181  (cell envelope)
   Genes: INP51 [YIL002C] or INP52 [YNL106C] or INP53 [YOR109W]

202. PI 3,5-P2 phosphatase (1-16:1, 2-18:1), cell envelope (No1) (r_3181No1)
   2.5253e-05 prot_P40559 [cytoplasm] + pmet_r_3181 [cell envelope] -> phosphate [cell envelope] + 1-phosphatidyl-1D-myo-inositol 3-phosphate (1-16:1, 2-18:1) [cell envelope]
   Genes: INP51 [YIL002C]

203. PI 3-P phosphatase (1-16:1, 2-18:1), cell envelope (arm) (arm_r_3117)
   H2O + 1-phosphatidyl-1D-myo-inositol 3-phosphate (1-16:1, 2-18:1) -> pmet_r_3117  (cell envelope)
   Genes: INP51 [YIL002C] or INP52 [YNL106C] or INP53 [YOR109W]

204. PI 3-P phosphatase (1-16:1, 2-18:1), cell envelope (No1) (r_3117No1)
   2.5253e-05 prot_P40559 [cytoplasm] + pmet_r_3117 [cell envelope] -> 1-phosphatidyl-1D-myo-inositol (1-16:1, 2-18:1) [cell envelope] + phosphate [cell envelope]
   Genes: INP51 [YIL002C]

205. phosphatidylinositol 4-kinase (1-16:1, 2-18:1), cell envelope (arm) (arm_r_2825)
   ATP + 1-phosphatidyl-1D-myo-inositol (1-16:1, 2-18:1) -> pmet_r_2825  (cell envelope)
   Genes: LSB6 [YJL100W] or STT4 [YLR305C]

206. phosphatidylinositol 4-kinase (1-16:1, 2-18:1), cell envelope (No1) (r_2825No1)
   0.00010028 prot_P42951 [cytoplasm] + pmet_r_2825 [cell envelope] -> H+ [cell envelope] + ADP [cell envelope] + 1-phosphatidyl-1D-myo-inositol 4-phosphate (1-16:1, 2-18:1) [cell envelope]
   Genes: LSB6 [YJL100W]

207. PI 4-P 5-kinase (1-16:1, 2-18:1), cell envelope (No1) (r_2873No1)
   ATP [cell envelope] + 1-phosphatidyl-1D-myo-inositol 4-phosphate (1-16:1, 2-18:1) [cell envelope] + 0.00015525 prot_P38994 [cytoplasm] -> H+ [cell envelope] + ADP [cell envelope] + 1-phosphatidyl-1D-myo-inositol 4,5-bisphosphate (1-16:1, 2-18:1) [cell envelope]
   Genes: MSS4 [YDR208W]

208. PI 4,5-P2 phosphatase (1-16:1, 2-18:1), cell envelope (arm) (arm_r_3197)
   1-phosphatidyl-1D-myo-inositol 4,5-bisphosphate (1-16:1, 2-18:1) + H2O -> pmet_r_3197  (cell envelope)
   Genes: INP51 [YIL002C] or INP52 [YNL106C] or INP53 [YOR109W]

209. PI 4,5-P2 phosphatase (1-16:1, 2-18:1), cell envelope (No1) (r_3197No1)
   2.5253e-05 prot_P40559 [cytoplasm] + pmet_r_3197 [cell envelope] -> 1-phosphatidyl-1D-myo-inositol 4-phosphate (1-16:1, 2-18:1) [cell envelope] + phosphate [cell envelope]
   Genes: INP51 [YIL002C]

210. PI 4-P phosphatase (1-16:1, 2-18:1), cell envelope (arm) (arm_r_3149)
   1-phosphatidyl-1D-myo-inositol 4-phosphate (1-16:1, 2-18:1) + H2O -> pmet_r_3149  (cell envelope)
   Genes: INP51 [YIL002C] or INP52 [YNL106C] or INP53 [YOR109W]

211. PI 4-P phosphatase (1-16:1, 2-18:1), cell envelope (No1) (r_3149No1)
   2.5253e-05 prot_P40559 [cytoplasm] + pmet_r_3149 [cell envelope] -> 1-phosphatidyl-1D-myo-inositol (1-16:1, 2-18:1) [cell envelope] + phosphate [cell envelope]
   Genes: INP51 [YIL002C]

212. PI 4-P phosphatase (1-16:1, 2-18:1), cell envelope (No2) (r_3149No2)
   2.5253e-05 prot_P50942 [cytoplasm] + pmet_r_3149 [cell envelope] -> 1-phosphatidyl-1D-myo-inositol (1-16:1, 2-18:1) [cell envelope] + phosphate [cell envelope]
   Genes: INP52 [YNL106C]